ecModel (Yeast-Species-GEMs, ec_Dekkera_bruxellensis_GEM): Purine metabolism
Organism: Brettanomyces bruxellensis
116 reactions and 52 genes.

- 3',5'-cyclic dAMP + H2O -> dAMP + H+ in the cytoplasm. 3',5'-cyclic-nucleotide phosphodiesterase (EC 3.1.4.53), encoded by Dekkera_bruxellensis@Seq_2353.
- 3',5'-cyclic IMP + H2O -> H+ + IMP in the cytoplasm. 3',5'-cyclic-nucleotide phosphodiesterase (EC 3.1.4.53), encoded by Dekkera_bruxellensis@Seq_2353.
- H2O + IMP -> phosphoribosyl-formamido-carboxamide in the cytoplasm. inosine monophosphate cyclohydrolase (reversible) (EC 2.1.2.3, 3.5.4.10), encoded by A0A3F2Y947_DEKBR.
- phosphoribosyl-formamido-carboxamide -> H2O + IMP in the cytoplasm. inosine monophosphate cyclohydrolase (EC 2.1.2.3, 3.5.4.10), encoded by A0A3F2Y947_DEKBR.
- H2O + IMP + 3.5162e-11 prot_A0A3F2Y1W5 -> inosine + phosphate in the cytoplasm. 5'-nucleotidase (IMP) (No1), encoded by A0A3F2Y1W5_DEKBR.
- inosine + phosphate + 9.9206e-09 prot_A0A3F2XZW0 -> alpha-D-ribose 1-phosphate(2-) + hypoxanthine in the cytoplasm. inosine phosphorylase (No1), encoded by A0A3F2XZW0_DEKBR.
- alpha-D-ribose 1-phosphate(2-) -> ribose-5-phosphate in the cytoplasm. phosphopentomutase (EC 5.4.2.2, 5.4.2.7), encoded by A0A3F2Y1L3_DEKBR or A0A3F2Y7F2_DEKBR.
- ATP + ribose-5-phosphate -> AMP + H+ + PRPP in the cytoplasm. phosphoribosylpyrophosphate synthetase (EC 2.7.6.1), encoded by (A0A3F2Y452_DEKBR and A0A3F2XZ36_DEKBR) or (A0A3F2Y452_DEKBR and Dekkera_bruxellensis@Seq_574) or (A0A3F2Y452_DEKBR and A0A3F2Y4D9_DEKBR) or (A0A3F2Y4D9_DEKBR and A0A3F2Y9S6_DEKBR).
- adenine + PRPP -> AMP + diphosphate in the cytoplasm. adenine phosphoribosyltransferase (EC 2.4.2.7), encoded by A0A3F2YAA1_DEKBR.
- guanine + PRPP -> diphosphate + GMP in the cytoplasm. guanine phosphoribosyltransferase (EC 2.4.2.8), encoded by A0A3F2Y6W9_DEKBR.
- ATP + GMP -> ADP + GDP in the cytoplasm. guanylate kinase (EC 2.7.4.8), encoded by A0A3F2Y5P7_DEKBR.
- dATP + GMP -> dADP + GDP in the cytoplasm. guanylate kinase (GMP:dATP) (EC 2.7.4.8), encoded by A0A3F2Y5P7_DEKBR.
- dADP + GDP -> dATP + GMP in the cytoplasm. guanylate kinase (GMP:dATP) (reversible) (EC 2.7.4.8), encoded by A0A3F2Y5P7_DEKBR.
- ATP + dADP + 1.3323e-07 prot_A0A3F2Y6K5 -> ADP + dATP in the cytoplasm. nucleoside diphosphate kinase (No1), encoded by A0A3F2Y6K5_DEKBR.
- hypoxanthine + PRPP -> diphosphate + IMP in the cytoplasm. hypoxanthine phosphoribosyltransferase (Hypoxanthine) (EC 2.4.2.8), encoded by A0A3F2Y6W9_DEKBR.
- GTP + IMP + L-aspartate + 5.0505e-05 prot_A0A3F2Y5R6 -> adenylo-succinate + GDP + 2 H+ + phosphate in the cytoplasm. adenylosuccinate synthase (No1), encoded by A0A3F2Y5R6_DEKBR.
- adenylo-succinate -> AMP + fumarate in the cytoplasm. adenylosuccinate lyase (EC 4.3.2.2), encoded by Dekkera_bruxellensis@Seq_4651.
- AMP + fumarate -> adenylo-succinate in the cytoplasm. adenylosuccinate lyase (reversible) (EC 4.3.2.2), encoded by Dekkera_bruxellensis@Seq_4651.
- H2O + IMP + NAD + 5.2411e-05 prot_A0A3F2Y5I7 -> H+ + NADH + xanthosine-5-phosphate in the cytoplasm. IMP dehydrogenase (No1), encoded by A0A3F2Y5I7_DEKBR.
- ATP + H2O + L-glutamine + xanthosine-5-phosphate -> AMP + diphosphate + GMP + 2 H+ + L-glutamate in the cytoplasm. GMP synthase (EC 6.3.5.2), encoded by A0A3F2Y5H6_DEKBR.
- H2O + L-glutamine + PRPP + 1.3355e-07 prot_A0A3F2Y857 -> 5-phosphoribosylamine + diphosphate + L-glutamate in the cytoplasm. phosphoribosylpyrophosphate amidotransferase (No1), encoded by A0A3F2Y857_DEKBR.
- 5-phosphoribosylamine + ATP + L-glycine -> 5-phospho-ribosyl-glycineamide + ADP + H+ + phosphate in the cytoplasm. phosphoribosylglycinamidine synthetase (EC 6.3.3.1, 6.3.4.13), encoded by A0A3F2Y3X8_DEKBR.
- 10-formyl-THF + 5-phospho-ribosyl-glycineamide -> 5'-phosphoribosyl-N-formylglycineamide + H+ + THF in the cytoplasm. glycinamide ribotide transformylase (EC 2.1.2.2), encoded by A0A3F2Y3V4_DEKBR.
- 5'-phosphoribosyl-N-formylglycineamide + ATP + H2O + L-glutamine -> 5'-phosphoribosyl-N-formylglycineamidine + ADP + H+ + L-glutamate + phosphate in the cytoplasm. 5'-phosphoribosylformyl glycinamidine synthetase (EC 6.3.5.3), encoded by A0A3F2XZD5_DEKBR.
- 5'-phosphoribosyl-N-formylglycineamidine + ATP -> 5'-phosphoribosyl-5-aminoimidazole + ADP + 2 H+ + phosphate in the cytoplasm. phopshoribosylaminoimidazole synthetase (EC 6.3.3.1, 6.3.4.13), encoded by A0A3F2Y3X8_DEKBR.
- 5'-phosphoribosyl-5-aminoimidazole + ATP + CO2 + H2O + 3.6075e-06 prot_A0A3F2Y144 -> ADP + H+ + phosphate + phosphoribosyl-carboxy-aminoimidazole in the cytoplasm. phosphoribosylaminoimidazole-carboxylase (No1), encoded by A0A3F2Y144_DEKBR.
- ATP + L-aspartate + phosphoribosyl-carboxy-aminoimidazole -> 5'-phosphoribosyl-4-(N-succinocarboxamide)-5-aminoimidazole + ADP + H+ + phosphate in the cytoplasm. phosphoribosyl amino imidazolesuccinocarbozamide synthetase (EC 6.3.2.6), encoded by A0A3F2Y851_DEKBR.
- 5'-phosphoribosyl-4-(N-succinocarboxamide)-5-aminoimidazole -> AICAR + fumarate in the cytoplasm. adenylosuccinate lyase (AICAR) (EC 4.3.2.2), encoded by Dekkera_bruxellensis@Seq_4651.
- 10-formyl-THF + AICAR -> phosphoribosyl-formamido-carboxamide + THF in the cytoplasm. phosphoribosylaminoimidazolecarboxamide formyltransferase (EC 2.1.2.3, 3.5.4.10), encoded by A0A3F2Y947_DEKBR.
- phosphoribosyl-formamido-carboxamide + THF -> 10-formyl-THF + AICAR in the cytoplasm. phosphoribosylaminoimidazolecarboxamide formyltransferase (reversible) (EC 2.1.2.3, 3.5.4.10), encoded by A0A3F2Y947_DEKBR.
- ribose-5-phosphate -> alpha-D-ribose 1-phosphate(2-) in the cytoplasm. phosphopentomutase (reversible) (EC 5.4.2.2, 5.4.2.7), encoded by A0A3F2Y1L3_DEKBR or A0A3F2Y7F2_DEKBR.
- alpha-D-ribose 1-phosphate(2-) + guanine + 1.7581e-06 prot_A0A3F2XZW0 -> guanosine + phosphate in the cytoplasm. guanosine phosphorylase (reversible) (No1), encoded by A0A3F2XZW0_DEKBR.
- guanosine + phosphate + 3.171e-07 prot_A0A3F2XZW0 -> alpha-D-ribose 1-phosphate(2-) + guanine in the cytoplasm. guanosine phosphorylase (No1), encoded by A0A3F2XZW0_DEKBR.
- alpha-D-ribose 1-phosphate(2-) + hypoxanthine + 2.1872e-06 prot_A0A3F2XZW0 -> inosine + phosphate in the cytoplasm. inosine phosphorylase (reversible) (No1), encoded by A0A3F2XZW0_DEKBR.
- guanine + H+ + H2O + 4.2801e-07 prot_A0A3F2Y8I2 -> 9H-xanthine + ammonium in the cytoplasm. guanine deaminase (No1), encoded by A0A3F2Y8I2_DEKBR.
- 3',5'-cyclic GMP + H2O -> GMP + H+ in the cytoplasm. 3',5'-cyclic-nucleotide phosphodiesterase (EC 3.1.4.53), encoded by Dekkera_bruxellensis@Seq_2353.
- 3',5'-cyclic CMP + H2O -> CMP + H+ in the cytoplasm. 3',5'-cyclic-nucleotide phosphodiesterase (EC 3.1.4.53), encoded by Dekkera_bruxellensis@Seq_2353.
- adenosine + ATP -> ADP + AMP + H+ in the cytoplasm. adenosine kinase (EC 2.7.1.20), encoded by A0A3F2Y327_DEKBR.
- AMP + H+ + H2O -> ammonium + IMP in the cytoplasm. adenosine monophosphate deaminase (EC 3.5.4.6), encoded by A0A3F2Y7K8_DEKBR.
- ATP -> 3',5'-cyclic AMP + diphosphate in the cytoplasm. adenylate cyclase (EC 4.6.1.1), encoded by A0A3F2Y8M3_DEKBR.
- 3',5'-cyclic AMP + H2O + 4.1646e-07 prot_A0A3F2Y807 -> AMP + H+ in the cytoplasm. 3',5'-cyclic-nucleotide phosphodiesterase (No1), encoded by A0A3F2Y807_DEKBR.
- ADP + ATP + H+ -> P(1),P(4)-bis(5'-adenosyl) tetraphosphate + phosphate in the cytoplasm. ATP adenylyltransferase (EC 2.7.7.5, 2.7.7.53), encoded by A0A3F2Y393_DEKBR.
- H2O + P(1),P(4)-bis(5'-adenosyl) tetraphosphate -> 2 ADP + 2 H+ in the cytoplasm. Ap4A hydrolase (EC 3.6.1.29), encoded by A0A3F2Y8V8_DEKBR.
- ADP + GTP + H+ -> P1-(5'-adenosyl),P4-(5'-guanosyl) tetraphosphate + phosphate in the cytoplasm. ATP adenylyltransferase (EC 2.7.7.5, 2.7.7.53), encoded by A0A3F2Y393_DEKBR.
- GDP + GTP + H+ -> P(1),P(4)-bis(5'-guanosyl) tetraphosphate + phosphate in the cytoplasm. ATP adenylyltransferase (EC 2.7.7.5, 2.7.7.53), encoded by A0A3F2Y393_DEKBR.
- ATP [cytoplasm] + H2O [cytoplasm] -> ADP [cytoplasm] + H+ [extracellular] + phosphate [cytoplasm]. ATPase, cytosolic (EC 3.6.1.5, 3.6.3.6), encoded by A0A3F2YA73_DEKBR.
- ADP + H2O -> AMP + H+ + phosphate in the cytoplasm. nucleoside diphosphatase (EC 3.6.1.5), encoded by A0A3F2YA73_DEKBR.
- GDP + H2O -> GMP + H+ + phosphate in the cytoplasm. nucleoside diphosphatase (EC 3.6.1.5), encoded by A0A3F2YA73_DEKBR.
- H2O + UDP -> H+ + phosphate + UMP in the cytoplasm. nucleoside diphosphatase (EC 3.6.1.5), encoded by A0A3F2YA73_DEKBR.
- GTP + H2O -> GDP + H+ + phosphate in the cytoplasm. nucleoside triphosphatase (EC 3.6.1.5), encoded by A0A3F2Y509_DEKBR or VPS1 or A0A3F2Y8W1_DEKBR or A0A3F2YA73_DEKBR.
- ADP + H+ + phosphoenolpyruvate -> ATP + pyruvate in the cytoplasm. pyruvate kinase (EC 2.7.1.40), encoded by Dekkera_bruxellensis@Seq_5579.
- ADP + H+ + sulphate -> 5'-adenylyl sulfate + phosphate in the cytoplasm. sulfate adenylyltransferase (ADP) (EC 2.7.7.5, 2.7.7.53), encoded by A0A3F2Y393_DEKBR.
- 5'-adenylyl sulfate + ATP + 6.3131e-05 prot_A0A3F2Y1Z1 -> 3'-phospho-5'-adenylyl sulfate + ADP + H+ in the cytoplasm. adenylyl-sulfate kinase (No1), encoded by A0A3F2Y1Z1_DEKBR.
- 2 ADP + 2 H+ -> H2O + P(1),P(4)-bis(5'-adenosyl) tetraphosphate in the cytoplasm. Ap4A hydrolase (reversible) (EC 3.6.1.29), encoded by A0A3F2Y8V8_DEKBR.
- adenine + H+ + H2O + 1.3889e-06 prot_A0A3F2XWM1 -> ammonium + hypoxanthine in the cytoplasm. adenine deaminase (No1), encoded by A0A3F2XWM1_DEKBR.
- adenosine + H+ + H2O + 1.3889e-06 prot_A0A3F2XWM1 -> ammonium + inosine in the cytoplasm. adenosine deaminase (No1), encoded by A0A3F2XWM1_DEKBR.
- AMP + ATP -> pmet_r_0148 in the cytoplasm. adenylate kinase (arm), encoded by A0A3F2Y7H1_DEKBR or A0A3F2Y2I8_DEKBR or A0A3F2Y7H1_DEKBR.
- pmet_r_0148 + 3.1584e-07 prot_A0A3F2Y7H1 -> 2 ADP in the cytoplasm. adenylate kinase (No1), encoded by A0A3F2Y7H1_DEKBR.
- pmet_r_0148 + 3.1584e-07 prot_A0A3F2Y2I8 -> 2 ADP in the cytoplasm. adenylate kinase (No2), encoded by A0A3F2Y2I8_DEKBR.
- AMP [mitochondrion] + ATP [mitochondrion] + 2.3742e-06 prot_A0A3F2Y334 [cytoplasm] -> 2 ADP [mitochondrion]. adenylate kinase (No1), encoded by A0A3F2Y334_DEKBR.
- AMP [mitochondrion] + GTP [mitochondrion] + 2.3742e-06 prot_A0A3F2Y334 [cytoplasm] -> ADP [mitochondrion] + GDP [mitochondrion]. adenylate kinase (GTP) (No1), encoded by A0A3F2Y334_DEKBR.
- 2'-deoxyadenosine + H+ + H2O + 1.3889e-06 prot_A0A3F2XWM1 -> 2'-deoxyinosine + ammonium in the cytoplasm. deoxyadenosine deaminase (No1), encoded by A0A3F2XWM1_DEKBR.
- ATP + dTDP + 1.3323e-07 prot_A0A3F2Y6K5 -> ADP + dTTP in the cytoplasm. nucleoside diphosphate kinase (No1), encoded by A0A3F2Y6K5_DEKBR.
- ATP + GDP + 1.3323e-07 prot_A0A3F2Y6K5 -> ADP + GTP in the cytoplasm. nucleoside diphosphate kinase (No1), encoded by A0A3F2Y6K5_DEKBR.
- ATP + UDP + 1.3323e-07 prot_A0A3F2Y6K5 -> ADP + UTP in the cytoplasm. nucleoside-diphosphate kinase (ATP:UDP) (No1), encoded by A0A3F2Y6K5_DEKBR.
- H2O + UTP -> H+ + phosphate + UDP in the cytoplasm. nucleoside triphosphatase (EC 3.6.1.5), encoded by A0A3F2YA73_DEKBR.
- nicotinamide ribose + phosphate + 2.4452e-06 prot_A0A3F2Y5B6 + 2.4452e-06 prot_A0A3F2XZW0 + 2.4452e-06 prot_A0A3F2YAB8 -> alpha-D-ribose 1-phosphate(2-) + H+ + nicotinamide in the cytoplasm. purine-nucleoside phosphorylase (No1), encoded by A0A3F2YAB8_DEKBR and A0A3F2Y5B6_DEKBR and A0A3F2XZW0_DEKBR.
- ADP + TRX1 -> pmet_r_0974 in the cytoplasm. ribonucleotide reductase (arm), encoded by A0A3F2XX08_DEKBR or A0A3F2Y6Q5_DEKBR or A0A3F2Y8T2_DEKBR.
- pmet_r_0974 + 2.1533e-05 prot_A0A3F2XX08 -> dADP + H2O + TRX1 disulphide in the cytoplasm. ribonucleotide reductase (No1), encoded by A0A3F2XX08_DEKBR.
- pmet_r_0974 + 2.1533e-05 prot_A0A3F2Y6Q5 -> dADP + H2O + TRX1 disulphide in the cytoplasm. ribonucleotide reductase (No2), encoded by A0A3F2Y6Q5_DEKBR.
- pmet_r_0974 + 2.1533e-05 prot_A0A3F2Y8T2 -> dADP + H2O + TRX1 disulphide in the cytoplasm. ribonucleotide reductase (No3), encoded by A0A3F2Y8T2_DEKBR.
- ADP + TRX1 -> pmet_r_0975 in the nucleus. ribonucleotide reductase (arm), encoded by A0A3F2XX08_DEKBR or A0A3F2Y6Q5_DEKBR or A0A3F2Y8T2_DEKBR.
- 2.1533e-05 prot_A0A3F2XX08 [cytoplasm] + pmet_r_0975 [nucleus] -> dADP [nucleus] + H2O [nucleus] + TRX1 disulphide [nucleus]. ribonucleotide reductase (No1), encoded by A0A3F2XX08_DEKBR.
- 2.1533e-05 prot_A0A3F2Y6Q5 [cytoplasm] + pmet_r_0975 [nucleus] -> dADP [nucleus] + H2O [nucleus] + TRX1 disulphide [nucleus]. ribonucleotide reductase (No2), encoded by A0A3F2Y6Q5_DEKBR.
- 2.1533e-05 prot_A0A3F2Y8T2 [cytoplasm] + pmet_r_0975 [nucleus] -> dADP [nucleus] + H2O [nucleus] + TRX1 disulphide [nucleus]. ribonucleotide reductase (No3), encoded by A0A3F2Y8T2_DEKBR.
- CDP + TRX1 -> pmet_r_0977 in the nucleus. ribonucleotide reductase (arm), encoded by A0A3F2XX08_DEKBR or A0A3F2Y6Q5_DEKBR or A0A3F2Y8T2_DEKBR.
- 2.1533e-05 prot_A0A3F2XX08 [cytoplasm] + pmet_r_0977 [nucleus] -> dCDP [nucleus] + H2O [nucleus] + TRX1 disulphide [nucleus]. ribonucleotide reductase (No1), encoded by A0A3F2XX08_DEKBR.
- 2.1533e-05 prot_A0A3F2Y6Q5 [cytoplasm] + pmet_r_0977 [nucleus] -> dCDP [nucleus] + H2O [nucleus] + TRX1 disulphide [nucleus]. ribonucleotide reductase (No2), encoded by A0A3F2Y6Q5_DEKBR.
- 2.1533e-05 prot_A0A3F2Y8T2 [cytoplasm] + pmet_r_0977 [nucleus] -> dCDP [nucleus] + H2O [nucleus] + TRX1 disulphide [nucleus]. ribonucleotide reductase (No3), encoded by A0A3F2Y8T2_DEKBR.
- GDP + TRX1 -> pmet_r_0978 in the cytoplasm. ribonucleotide reductase (arm), encoded by A0A3F2XX08_DEKBR or A0A3F2Y6Q5_DEKBR or A0A3F2Y8T2_DEKBR.
- 2.1533e-05 prot_A0A3F2XX08 + pmet_r_0978 -> dGDP + H2O + TRX1 disulphide in the cytoplasm. ribonucleotide reductase (No1), encoded by A0A3F2XX08_DEKBR.
- ADP + dGDP -> ATP + dGMP in the cytoplasm. deoxyguanylate kinase (dGMP:ATP) (reversible) (EC 2.7.4.8), encoded by A0A3F2Y5P7_DEKBR.
- ATP + dGMP -> ADP + dGDP in the cytoplasm. deoxyguanylate kinase (dGMP:ATP) (EC 2.7.4.8), encoded by A0A3F2Y5P7_DEKBR.
- ATP + dGDP + 1.3323e-07 prot_A0A3F2Y6K5 -> ADP + dGTP in the cytoplasm. nucleoside diphosphate kinase (No1), encoded by A0A3F2Y6K5_DEKBR.
- 2.1533e-05 prot_A0A3F2Y6Q5 + pmet_r_0978 -> dGDP + H2O + TRX1 disulphide in the cytoplasm. ribonucleotide reductase (No2), encoded by A0A3F2Y6Q5_DEKBR.
- 2.1533e-05 prot_A0A3F2Y8T2 + pmet_r_0978 -> dGDP + H2O + TRX1 disulphide in the cytoplasm. ribonucleotide reductase (No3), encoded by A0A3F2Y8T2_DEKBR.
- GDP + TRX1 -> pmet_r_0979 in the nucleus. ribonucleotide reductase (arm), encoded by A0A3F2XX08_DEKBR or A0A3F2Y6Q5_DEKBR or A0A3F2Y8T2_DEKBR.
- 2.1533e-05 prot_A0A3F2XX08 [cytoplasm] + pmet_r_0979 [nucleus] -> dGDP [nucleus] + H2O [nucleus] + TRX1 disulphide [nucleus]. ribonucleotide reductase (No1), encoded by A0A3F2XX08_DEKBR.
- 2.1533e-05 prot_A0A3F2Y6Q5 [cytoplasm] + pmet_r_0979 [nucleus] -> dGDP [nucleus] + H2O [nucleus] + TRX1 disulphide [nucleus]. ribonucleotide reductase (No2), encoded by A0A3F2Y6Q5_DEKBR.
- 2.1533e-05 prot_A0A3F2Y8T2 [cytoplasm] + pmet_r_0979 [nucleus] -> dGDP [nucleus] + H2O [nucleus] + TRX1 disulphide [nucleus]. ribonucleotide reductase (No3), encoded by A0A3F2Y8T2_DEKBR.
- ATP + H+ + sulphate + 7.716e-06 prot_A0A3F2Y0G5 -> 5'-adenylyl sulfate + diphosphate in the cytoplasm. sulfate adenylyltransferase (No1), encoded by A0A3F2Y0G5_DEKBR.
- ADP [mitochondrion] + GDP [mitochondrion] + 2.3742e-06 prot_A0A3F2Y334 [cytoplasm] -> AMP [mitochondrion] + GTP [mitochondrion]. adenylate kinase (GTP) (reversible) (No1), encoded by A0A3F2Y334_DEKBR.
- allantoate + H2O -> urea + ureidoglycolic acid in the cytoplasm. allantoate amidinohydrolase (EC 3.5.3.4), encoded by A0A3F2Y1J0_DEKBR.
- urea + ureidoglycolic acid -> allantoate + H2O in the cytoplasm. allantoate amidinohydrolase (reversible) (EC 3.5.3.4), encoded by A0A3F2Y1J0_DEKBR.
- allantoate + H+ -> allantoin + H2O in the cytoplasm. allantoinase, reaction (reversible) (EC 3.5.2.5), encoded by Dekkera_bruxellensis@Seq_783.
- allantoin + H2O -> allantoate + H+ in the cytoplasm. allantoinase, reaction (EC 3.5.2.5), encoded by Dekkera_bruxellensis@Seq_783.
- 2 H+ + H2O + ureidoglycolic acid -> 2 ammonium + CO2 + glyoxylate in the cytoplasm. ureidoglycolate hydrolase (EC 4.3.2.3), encoded by A0A3F2Y2C2_DEKBR or Dekkera_bruxellensis@Seq_2222.
- CDP + H2O -> CMP + H+ + phosphate in the cytoplasm. nucleoside diphosphatase (EC 3.6.1.5), encoded by A0A3F2YA73_DEKBR.
- H2O + IDP -> H+ + IMP + phosphate in the cytoplasm. nucleoside diphosphatase (EC 3.6.1.5), encoded by A0A3F2YA73_DEKBR.
- CTP + H2O -> CDP + H+ + phosphate in the cytoplasm. nucleoside triphosphatase (EC 3.6.1.5), encoded by A0A3F2YA73_DEKBR.
- ATP + CDP + 1.3323e-07 prot_A0A3F2Y6K5 -> ADP + CTP in the cytoplasm. nucleoside diphosphate kinase (No1), encoded by A0A3F2Y6K5_DEKBR.
- CDP + TRX1 -> pmet_r_0976 in the cytoplasm. ribonucleotide reductase (arm), encoded by A0A3F2XX08_DEKBR or A0A3F2Y6Q5_DEKBR or A0A3F2Y8T2_DEKBR.
- 2.1533e-05 prot_A0A3F2XX08 + pmet_r_0976 -> dCDP + H2O + TRX1 disulphide in the cytoplasm. ribonucleotide reductase (No1), encoded by A0A3F2XX08_DEKBR.
- ATP + dCDP + 1.3323e-07 prot_A0A3F2Y6K5 -> ADP + dCTP in the cytoplasm. nucleoside diphosphate kinase (No1), encoded by A0A3F2Y6K5_DEKBR.
- 2.1533e-05 prot_A0A3F2Y6Q5 + pmet_r_0976 -> dCDP + H2O + TRX1 disulphide in the cytoplasm. ribonucleotide reductase (No2), encoded by A0A3F2Y6Q5_DEKBR.
- 2.1533e-05 prot_A0A3F2Y8T2 + pmet_r_0976 -> dCDP + H2O + TRX1 disulphide in the cytoplasm. ribonucleotide reductase (No3), encoded by A0A3F2Y8T2_DEKBR.
- H2O + ITP -> H+ + IDP + phosphate in the cytoplasm. nucleoside triphosphatase (EC 3.6.1.5), encoded by A0A3F2YA73_DEKBR.
- ATP + IDP + 1.3323e-07 prot_A0A3F2Y6K5 -> ADP + ITP in the cytoplasm. nucleoside diphosphate kinase (No1), encoded by A0A3F2Y6K5_DEKBR.
- D-glucose 6-phosphate -> D-glucose 1-phosphate in the cytoplasm. phosphoglucomutase (EC 5.4.2.2), encoded by A0A3F2Y1L3_DEKBR.
- D-glucose 1-phosphate -> D-glucose 6-phosphate in the cytoplasm. phosphoglucomutase (reversible) (EC 5.4.2.2), encoded by A0A3F2Y1L3_DEKBR.
- ATP + dIDP + 1.3323e-07 prot_A0A3F2Y6K5 -> ADP + dITP in the cytoplasm. nucleoside diphosphate kinase (No1), encoded by A0A3F2Y6K5_DEKBR.
- ADP + dITP + 1.3323e-07 prot_A0A3F2Y6K5 -> ATP + dIDP in the cytoplasm. nucleoside diphosphate kinase (reversible) (No1), encoded by A0A3F2Y6K5_DEKBR.
- ATP + dUDP + 1.3323e-07 prot_A0A3F2Y6K5 -> ADP + dUTP in the cytoplasm. nucleoside diphosphate kinase (No1), encoded by A0A3F2Y6K5_DEKBR.
- ADP + dUTP + 1.3323e-07 prot_A0A3F2Y6K5 -> ATP + dUDP in the cytoplasm. nucleoside diphosphate kinase (reversible) (No1), encoded by A0A3F2Y6K5_DEKBR.
- guanosine [mitochondrion] + phosphate [mitochondrion] + 3.171e-07 prot_A0A3F2XZW0 [cytoplasm] -> alpha-D-ribose 1-phosphate(2-) [mitochondrion] + guanine [mitochondrion]. guanosine phosphorylase (No1), encoded by A0A3F2XZW0_DEKBR.
- alpha-D-ribose 1-phosphate(2-) [mitochondrion] + guanine [mitochondrion] + 1.7581e-06 prot_A0A3F2XZW0 [cytoplasm] -> guanosine [mitochondrion] + phosphate [mitochondrion]. guanosine phosphorylase (reversible) (No1), encoded by A0A3F2XZW0_DEKBR.

Genes: Dekkera_bruxellensis@Seq_2353, A0A3F2XZD5_DEKBR, A0A3F2YAA1_DEKBR, A0A3F2Y327_DEKBR, A0A3F2Y7K8_DEKBR, A0A3F2Y8M3_DEKBR, Dekkera_bruxellensis@Seq_4651, A0A3F2Y1J0_DEKBR, Dekkera_bruxellensis@Seq_783, A0A3F2Y8V8_DEKBR, A0A3F2Y393_DEKBR, A0A3F2YA73_DEKBR, A0A3F2Y5P7_DEKBR, A0A3F2Y3V4_DEKBR, A0A3F2Y5H6_DEKBR, A0A3F2Y6W9_DEKBR, A0A3F2Y947_DEKBR, A0A3F2Y509_DEKBR, VPS1, A0A3F2Y8W1_DEKBR, A0A3F2Y3X8_DEKBR, A0A3F2Y1L3_DEKBR, A0A3F2Y7F2_DEKBR, A0A3F2Y851_DEKBR, A0A3F2Y452_DEKBR, A0A3F2XZ36_DEKBR, Dekkera_bruxellensis@Seq_574, A0A3F2Y4D9_DEKBR, A0A3F2Y9S6_DEKBR, Dekkera_bruxellensis@Seq_5579, A0A3F2Y2C2_DEKBR, Dekkera_bruxellensis@Seq_2222, A0A3F2Y807_DEKBR, A0A3F2Y1W5_DEKBR, A0A3F2XWM1_DEKBR, A0A3F2Y7H1_DEKBR, A0A3F2Y2I8_DEKBR, A0A3F2Y334_DEKBR, A0A3F2Y5R6_DEKBR, A0A3F2Y1Z1_DEKBR, A0A3F2Y8I2_DEKBR, A0A3F2Y5I7_DEKBR, A0A3F2Y6K5_DEKBR, A0A3F2Y144_DEKBR, A0A3F2Y857_DEKBR, A0A3F2YAB8_DEKBR, A0A3F2Y5B6_DEKBR, A0A3F2XZW0_DEKBR, A0A3F2XX08_DEKBR, A0A3F2Y6Q5_DEKBR, A0A3F2Y8T2_DEKBR, A0A3F2Y0G5_DEKBR